Pyridoxal 5'-phosphate salvage in Hydrotalea sandarakina

Class: Cofactor metabolism. Proteins placed by automatic annotation (unreviewed entries).

Sub-pathway: pyridoxal 5'-phosphate from pyridoxine 5'-phosphate
Step 1 of 1: pyridoxal 5'-phosphate synthase (EC 1.4.3.5). Genes: pdxH (LX80_01451, A0A2W7S693)
  pyridoxine 5'-phosphate + O2 = pyridoxal 5'-phosphate + H2O2 [RHEA:15149]
  pyridoxamine 5'-phosphate + O2 + H2O = pyridoxal 5'-phosphate + H2O2 + NH4(+) [RHEA:15817]
